Organism: Olea europaea var. sylvestris
Source: Oeuropaea_sylvestrisCyc enzyme list, placed on PMN pathways by enzyme name (computationally predicted pathway/genome database)

Reactions in order:
1. a long-chain fatty acid + coenzyme A + ATP => a long-chain fatty acyl-CoA + diphosphate + AMP (EC 6.2.1.3)
   enzyme: Very long-chain acyl-CoA synthetase, encoded by Oeu062149.1, Oeu009957.1, Oeu026151.1, Oeu054021.2, Oeu040418.1, Oeu037215.1, Oeu020849.1, Oeu029027.3, Oeu010240.1, Oeu000461.2, Oeu008486.1, Oeu017609.1, Oeu027595.1, Oeu033511.1, Oeu034336.1, Oeu015371.1, Oeu007233.1, Oeu040453.2, Oeu038045.1, Oeu054375.2

Genes (20): Oeu062149.1, Oeu009957.1, Oeu026151.1, Oeu054021.2, Oeu040418.1, Oeu037215.1, Oeu020849.1, Oeu029027.3, Oeu010240.1, Oeu000461.2, Oeu008486.1, Oeu017609.1, Oeu027595.1, Oeu033511.1, Oeu034336.1, Oeu015371.1, Oeu007233.1, Oeu040453.2, Oeu038045.1, Oeu054375.2

The pathway described above is: long-chain fatty acid activation

Identifier: PWY-5143
Synonyms: long-chain acyl-CoA synthetase pathway
Pathway class: Metabolite Activation; Fatty Acid and Lipid Biosynthesis
Evidence in the reference record: experimental

Summary (from the reference record of this pathway):
Acyl-CoA synthetases (ACS) are important in intracellular movements of fatty acids. Intracellular membranes are generally barriers of acyl-CoAs, thus fatty acid transport involves the generation of free fatty acids and subsequent activation to acyl-CoAs after crossing the membrane. Acyl-CoAs are substrates for the biosynthesis of seed storage lipids, membrane lipids, wax, cutin and suberin. In plant cells, ACS activity has been detected in plastids, oil bodies, peroxisomes, mitochondria, and the ER. The Arabidopsis genome has nine functional genes encoding acyl-CoA synthetase[PMID 12177484]. Genetic and biochemical evidence have sorted physiological roles for some of them. The plastidial LACS9 contributes to the activation of de novo synthesized fatty acids during their exporting from the chloroplast[PMID 12177483]. LACS6 and LACS7 are peroxisome-localized and are involved in fatty acids beta-oxidation (fatty acid β-oxidation II (peroxisome)) in the peroxisome[PMID 12366803]. LACS2 is required for cutin biosynthesis (cutin biosynthesis). LACS2 was shown to activate the cutin monomer 16-hydroxypalmitate[PMID 14973169]. The resulted 16-hydroxypalmitoyl-CoA is a substrate for the second hydroxylation to yield another cutin monomer 10,16-dihydroxypalmitate.
